Glutathione metabolism - Corynebacterium uberis
KEGG pathway cuw00480
Organism: Corynebacterium uberis (Prokaryotes > Bacteria > Actinomycetota > Corynebacterium)
The steps and any description are KEGG's general ones. This genome's genes are matched to them by orthology.
Only part of this genome's gene assignments is listed here.
Class: Metabolism > Metabolism of other amino acids

## Reactions
L-Glutamate => gamma-L-Glutamyl-L-cysteine. ATP + L-Glutamate + L-Cysteine <=> ADP + Orthophosphate + gamma-L-Glutamyl-L-cysteine (R00894, EC 6.3.2.2). Catalysed by glutamate---cysteine ligase / carboxylate-amine ligase: LH390_10240.
5-Oxoproline => L-Glutamate. ATP + 5-Oxoproline + 2 H2O <=> ADP + Orthophosphate + L-Glutamate (R00251, EC 3.5.2.9). Catalysed by 5-oxoprolinase (ATP-hydrolysing) subunit A: LH390_03565.
Glutathione => Cys-Gly + L-Glutamate. Glutathione + H2O <=> Cys-Gly + L-Glutamate (R00494, EC 3.4.19.13). Catalysed by gamma-glutamyltranspeptidase / glutathione hydrolase: LH390_07000.
Cys-Gly => Glycine + L-Cysteine. Cys-Gly + H2O <=> L-Cysteine + Glycine (R00899, EC 3.4.11.1, 3.4.11.2). Catalysed by leucyl aminopeptidase: LH390_07805; aminopeptidase N: pepN (LH390_08810).
Glutathione + L-Amino acid => (5-L-Glutamyl)-L-amino acid + Cys-Gly. Glutathione + L-Amino acid <=> Cys-Gly + (5-L-Glutamyl)-L-amino acid (R01262, EC 2.3.2.2). Catalysed by gamma-glutamyltranspeptidase / glutathione hydrolase: LH390_07000.
R-S-Glutathione => R-S-Cysteinylglycine + L-Glutamate. R-S-Glutathione + H2O <=> R-S-Cysteinylglycine + L-Glutamate (R03916, EC 2.3.2.2). Catalysed by gamma-glutamyltranspeptidase / glutathione hydrolase: LH390_07000.
R-S-Cysteinylglycine => S-Substituted L-cysteine + Glycine. R-S-Cysteinylglycine + H2O <=> S-Substituted L-cysteine + Glycine (R04951, EC 3.4.11.1, 3.4.11.2). Catalysed by leucyl aminopeptidase: LH390_07805; aminopeptidase N: pepN.
NADP+ => NADPH. Isocitrate + NADP+ <=> 2-Oxoglutarate + CO2 + NADPH + H+ (R00267, EC 1.1.1.42). Catalysed by isocitrate dehydrogenase: LH390_02510.
NADP+ => NADPH. 6-Phospho-D-gluconate + NADP+ <=> D-Ribulose 5-phosphate + CO2 + NADPH + H+ (R01528, EC 1.1.1.44). Catalysed by 6-phosphogluconate dehydrogenase: gndA (LH390_05630).
NADP+ => NADPH. beta-D-Glucose 6-phosphate + NADP+ <=> D-Glucono-1,5-lactone 6-phosphate + NADPH + H+ (R02736, EC 1.1.1.363, 1.1.1.49). Catalysed by glucose-6-phosphate 1-dehydrogenase: zwf (LH390_06085).
Putrescine => Spermidine. S-Adenosylmethioninamine + Putrescine <=> 5'-Methylthioadenosine + Spermidine (R01920, EC 2.5.1.16). Catalysed by spermidine synthase: LH390_10100.
Cadaverine => Aminopropylcadaverine. S-Adenosylmethioninamine + Cadaverine <=> 5'-Methylthioadenosine + Aminopropylcadaverine (R08359, EC 2.5.1.16). Catalysed by spermidine synthase: LH390_10100.
